MapMan bin: Amino acid metabolism > biosynthesis > shikimate family > phenylalanine and tyrosine > arogenate dehydrogenase (ADH)
Species: Micromonas commoda
Database: MapMan bin assignment (PLAZA 5.0)
Identifier: 4.1.5.2.3
Parent bin: Amino acid metabolism > biosynthesis > shikimate family > phenylalanine and tyrosine

Genes assigned to this bin (1):
- MCO13G134
